Organism: Macaca mulatta

Receptors in cell-cell communication lists:
NCR1: listed by ConnectomeDB2025; inferred from the human pair; PMID 28480349

Ligand: CFP